Tetrahydrofolate interconversion in Nocardioides pocheonensis

Class: One-carbon metabolism. Proteins placed by automatic annotation (unreviewed entries).

Member: glycine hydroxymethyltransferase (EC 2.1.2.1). Genes: glyA (EFL26_14760, A0A3N0GPZ9)
  (6R)-5,10-methylene-5,6,7,8-tetrahydrofolate + glycine + H2O = (6S)-5,6,7,8-tetrahydrofolate + L-serine [RHEA:15481]
Member: methylenetetrahydrofolate reductase (NADH) (EC 1.5.1.54); methylenetetrahydrofolate reductase [NAD(P)H] (EC 1.5.1.20). Genes: metF (EFL26_07200, A0A3N0GTZ3)
  (6S)-5-methyl-5,6,7,8-tetrahydrofolate + NAD(+) = (6R)-5,10-methylene-5,6,7,8-tetrahydrofolate + NADH + H(+) [RHEA:19821]
Member: methylenetetrahydrofolate dehydrogenase (NADP(+)) (EC 1.5.1.5); methenyltetrahydrofolate cyclohydrolase (EC 3.5.4.9). Genes: folD (EFL26_21795, A0A3N0GHX7)
  (6R)-5,10-methylene-5,6,7,8-tetrahydrofolate + NADP(+) = (6R)-5,10-methenyltetrahydrofolate + NADPH [RHEA:22812]
  (6R)-5,10-methenyltetrahydrofolate + H2O = (6R)-10-formyltetrahydrofolate + H(+) [RHEA:23700]
Member: methenyltetrahydrofolate cyclohydrolase (EC 3.5.4.9); methylenetetrahydrofolate dehydrogenase (NADP(+)) (EC 1.5.1.5). Genes: folD (EFL26_02105, A0A3N0GY82)
  (6R)-5,10-methenyltetrahydrofolate + H2O = (6R)-10-formyltetrahydrofolate + H(+) [RHEA:23700]
  (6R)-5,10-methylene-5,6,7,8-tetrahydrofolate + NADP(+) = (6R)-5,10-methenyltetrahydrofolate + NADPH [RHEA:22812]
Other members. Genes: EFL26_02290 (A0A3N0GWZ2)
